# RNA biosynthesis > RNA polymerase II-dependent transcription > transcription co-activation > SAGA complex > SPT recruitment module > component HAF/TAF1

Organism: Spirodela polyrhiza
Source: MapMan bin assignment (PLAZA 5.0)

Genes assigned to this bin (2):
- Spipo1G0044000
- Spipo4G0044900

Identifier: 15.3.4.3.3.4
Parent bin: RNA biosynthesis > RNA polymerase II-dependent transcription > transcription co-activation > SAGA complex > SPT recruitment module
